L-threonine degradation via propanoate pathway in Salmonella enterica subsp. enterica serovar Typhimurium str. 14028S

Class: Amino-acid degradation. Proteins placed by automatic annotation (unreviewed entries).

Sub-pathway: propanoate from L-threonine
Step 1 of 4: threonine ammonia-lyase (EC 4.3.1.19); L-serine ammonia-lyase (EC 4.3.1.17). Genes: tdcB (STM14_3926, A0A0F6B731)
  L-threonine = 2-oxobutanoate + NH4(+) [RHEA:22108]
  L-serine = pyruvate + NH4(+) [RHEA:19169]
Step 4 of 4: propionate kinase (EC 2.7.2.15). Genes: tdcD (STM14_3924, A0A0F6B729)
  propanoate + ATP = propanoyl phosphate + ADP [RHEA:23148]
